Organism: Clavibacter phaseoli. Proteins placed by automatic annotation (unreviewed entries).

Sub-pathway: 2-hydroxy-3-oxobutyl phosphate from D-ribulose 5-phosphate
Step 1 of 1: 3,4-dihydroxy-2-butanone-4-phosphate synthase (EC 4.1.99.12); GTP cyclohydrolase II (EC 3.5.4.25). Genes: ribA (ITJ42_04025, A0A8I0V8N3)
  D-ribulose 5-phosphate = (2S)-2-hydroxy-3-oxobutyl phosphate + formate + H(+) [RHEA:18457]
  GTP + 4 H2O = 2,5-diamino-6-hydroxy-4-(5-phosphoribosylamino)-pyrimidine + formate + 2 phosphate + 3 H(+) [RHEA:23704]

Sub-pathway: 5-amino-6-(D-ribitylamino)uracil from GTP
Step 2 of 4: diaminohydroxyphosphoribosylaminopyrimidine deaminase (EC 3.5.4.26); 5-amino-6-(5-phosphoribosylamino)uracil reductase (EC 1.1.1.193). Genes: ribD (ITJ42_04015, A0A8I0VAH1)
  2,5-diamino-6-hydroxy-4-(5-phosphoribosylamino)-pyrimidine + H2O + H(+) = 5-amino-6-(5-phospho-D-ribosylamino)uracil + NH4(+) [RHEA:21868]
  5-amino-6-(5-phospho-D-ribitylamino)uracil + NADP(+) = 5-amino-6-(5-phospho-D-ribosylamino)uracil + NADPH + H(+) [RHEA:17845]

Sub-pathway: riboflavin from 2-hydroxy-3-oxobutyl phosphate and 5-amino-6-(D-ribitylamino)uracil
Step 1 of 2: 6,7-dimethyl-8-ribityllumazine synthase (EC 2.5.1.78). Genes: ribH (ITJ42_04030, A0A8I0VGD8)
  (2S)-2-hydroxy-3-oxobutyl phosphate + 5-amino-6-(D-ribitylamino)uracil = 6,7-dimethyl-8-(1-D-ribityl)lumazine + phosphate + 2 H2O + H(+) [RHEA:26152]

Pathway: riboflavin biosynthesis (cofactor biosynthesis) in Clavibacter phaseoli.
